Methylglyoxal degradation in Paralcaligenes ureilyticus

Class: Secondary metabolite metabolism. Proteins placed by automatic annotation (unreviewed entries).

Sub-pathway: (R)-lactate from methylglyoxal
Step 1 of 2: lactoylglutathione lyase (EC 4.4.1.5). Genes: EDC26_10365 (A0A4R3MBW7)
  (R)-S-lactoylglutathione = methylglyoxal + glutathione [RHEA:19069]
Step 2 of 2: hydroxyacylglutathione hydrolase (EC 3.1.2.6). Genes: gloB (EDC26_101134, A0A4R3MDC3)
  an S-(2-hydroxyacyl)glutathione + H2O = a 2-hydroxy carboxylate + glutathione + H(+) [RHEA:21864]
